Protein homeostasis > ubiquitin-proteasome system > ubiquitin-fold protein deconjugation > ubiquitin deconjugation > OTU deubiquitinase activities
Tarenaya hassleriana, MapMan bin assignment (PLAZA 5.0)

Identifier: 19.2.3.1.2
Parent bin: Protein homeostasis > ubiquitin-proteasome system > ubiquitin-fold protein deconjugation > ubiquitin deconjugation
Child terms with annotated genes: Protein homeostasis > ubiquitin-proteasome system > ubiquitin-fold protein deconjugation > ubiquitin deconjugation > OTU deubiquitinase activities > deubiquitinase (OTU1) (1); Protein homeostasis > ubiquitin-proteasome system > ubiquitin-fold protein deconjugation > ubiquitin deconjugation > OTU deubiquitinase activities > deubiquitinase (OTU2) (1); Protein homeostasis > ubiquitin-proteasome system > ubiquitin-fold protein deconjugation > ubiquitin deconjugation > OTU deubiquitinase activities > deubiquitinase (OTU3-4) (2); Protein homeostasis > ubiquitin-proteasome system > ubiquitin-fold protein deconjugation > ubiquitin deconjugation > OTU deubiquitinase activities > deubiquitinase (OTU5) (1); Protein homeostasis > ubiquitin-proteasome system > ubiquitin-fold protein deconjugation > ubiquitin deconjugation > OTU deubiquitinase activities > deubiquitinase (OTU6-12) (9)

Protein homeostasis > ubiquitin-proteasome system > ubiquitin-fold protein deconjugation > ubiquitin deconjugation > OTU deubiquitinase activities > deubiquitinase (OTU1) (1):
- THA.LOC104814207

Protein homeostasis > ubiquitin-proteasome system > ubiquitin-fold protein deconjugation > ubiquitin deconjugation > OTU deubiquitinase activities > deubiquitinase (OTU2) (1):
- THA.LOC104816937

Protein homeostasis > ubiquitin-proteasome system > ubiquitin-fold protein deconjugation > ubiquitin deconjugation > OTU deubiquitinase activities > deubiquitinase (OTU3-4) (2):
- THA.LOC104805753
- THA.LOC104819271

Protein homeostasis > ubiquitin-proteasome system > ubiquitin-fold protein deconjugation > ubiquitin deconjugation > OTU deubiquitinase activities > deubiquitinase (OTU5) (1):
- THA.LOC104802209

Protein homeostasis > ubiquitin-proteasome system > ubiquitin-fold protein deconjugation > ubiquitin deconjugation > OTU deubiquitinase activities > deubiquitinase (OTU6-12) (9):
- THA.LOC104827244
- THA.LOC104800519
- THA.LOC104808526
- THA.LOC104814825
- THA.LOC104826435
- THA.LOC104816422
- THA.LOC104816344
- THA.LOC104823398
- THA.LOC104826909
